EMBL GEMs Fimbriimonas ginsengisoli Gsoil 348: Glucan Metabolism
Organism: Fimbriimonas ginsengisoli Gsoil 348
5 reactions and 4 genes.
The model file names no subsystems; reactions are grouped by the subsystem or pathway that their identifiers have in BiGG, VMH, KEGG or MetaCyc, so a group may be only a fragment of its pathway.

- 3 H2O + Beta-1,3/1,4-glucan (Barley, n=4, Glc beta1->3,4 Glc) → 4 D-Glucose in the cytosol. Glucan hydrolysis by beta-1,4- and beta-1,3 glucosidase, encoded by WP_025225310.1 or WP_025226355.1 or WP_025228934.1.
- 5 H2O + Beta-1,3/1,4-glucan (Barley, n=6, Glc beta1->3,4 Glc) → 6 D-Glucose in the cytosol. Glucan hydrolysis by beta-1,4- and beta-1,3 glucosidase, encoded by WP_025225310.1 or WP_025226355.1 or WP_025228934.1.
- 249 H2O + Beta-1,3/1,4-glucan (Barley, n=1500, Glc beta1->3,4 Glc) → 250 Beta-1,3/1,4-glucan (Barley, n=6, Glc beta1->3,4 Glc) in the extracellular space. Glucan hydrolysis by beta-1,4- and beta-1,3 glucosidase, encoded by WP_025225575.1.
- 309 H2O + Beta-1,3/1,4-glucan (Barley, n=1500, Glc beta1->3,4 Glc) → 180 Beta-1,3/1,4-glucan (Barley, n=4, Glc beta1->3,4 Glc) + 130 Beta-1,3/1,4-glucan (Barley, n=6, Glc beta1->3,4 Glc) in the extracellular space. Glucan hydrolysis by beta-1,4- and beta-1,3 glucosidase, encoded by WP_025225575.1.
- 374 H2O + Beta-1,3/1,4-glucan (Barley, n=1500, Glc beta1->3,4 Glc) → 375 Beta-1,3/1,4-glucan (Barley, n=4, Glc beta1->3,4 Glc) in the extracellular space. Glucan hydrolysis by beta-1,4- and beta-1,3 glucosidase, encoded by WP_025225575.1.

Genes: WP_025225310.1, WP_025226355.1, WP_025228934.1, WP_025225575.1